A KEGG organism pathway
Organism: Georgenia wutianyii (Prokaryotes > Bacteria > Actinomycetota > Georgenia)
Projected from a reference pathway through KEGG orthologs, so not all of it need apply to this organism.
Only part of this genome's gene assignments is listed here.

## Reactions
* Riboflavin => FMN. ATP + Riboflavin <=> ADP + FMN (R00549, EC 2.7.1.26). Catalysed by riboflavin kinase / FMN adenylyltransferase: FE251_05065.
* FMN => FAD. ATP + FMN <=> Diphosphate + FAD (R00161, EC 2.7.7.2). Catalysed by riboflavin kinase / FMN adenylyltransferase: FE251_05065.
* FMN => Reduced FMN. Reduced FMN + NADP+ <=> FMN + NADPH + H+ (R05706, EC 1.5.1.38). Catalysed by FMN reductase: FE251_03305.

Name of this pathway: Riboflavin metabolism - Georgenia wutianyii
KEGG pathway gez00740
Class: Metabolism > Metabolism of cofactors and vitamins
